A KEGG organism pathway
Organism: Pseudorca crassidens (false killer whale)
Genes are placed on KEGG's reference pathway by orthology. The organism may not use every step.
Only part of this genome's gene assignments is listed here.

## Reactions
Aldophosphamide => 4-Glutathionyl cyclophosphamide. Aldophosphamide + Glutathione <=> 4-Glutathionyl cyclophosphamide + H2O (R08280, EC 2.5.1.18). Catalysed by prostaglandin-H2 D-isomerase / glutathione transferase: HPGDS (137224030); glutathione S-transferase kappa 1: GSTK1 (137229404).
Citalopram aldehyde => Citalopram propionic acid. Citalopram aldehyde + H2O + Oxygen <=> Citalopram propionic acid + Hydrogen peroxide (R08349, EC 1.2.3.1). Catalysed by aldehyde oxidase: AOX1 (137226352), LOC137226353 (137226353).

The pathway described above: Drug metabolism - cytochrome P450 - Pseudorca crassidens (false killer whale)
KEGG pathway pcrs00982
Class: Metabolism > Xenobiotics biodegradation and metabolism
